Organism: Klebsiella terrigena. Proteins placed by automatic annotation (unreviewed entries).

Sub-pathway: L-homoserine from L-aspartate
Step 1 of 3: aspartate kinase (EC 2.7.2.4). Genes: lysC (NCTC9997_05756, A0A1V2BFM8)
  L-aspartate + ATP = 4-phospho-L-aspartate + ADP [RHEA:23776]
Step 1 of 3: aspartate kinase (EC 2.7.2.4); homoserine dehydrogenase (EC 1.1.1.3). Genes: thrA (NCTC9997_05282, A0A1V2BMZ0), metL (NCTC9997_05943, A0A485CW38)
  L-aspartate + ATP = 4-phospho-L-aspartate + ADP [RHEA:23776]
  L-homoserine + NAD(+) = L-aspartate 4-semialdehyde + NADH + H(+) [RHEA:15757]
  L-homoserine + NADP(+) = L-aspartate 4-semialdehyde + NADPH + H(+) [RHEA:15761]
Step 2 of 3: aspartate-semialdehyde dehydrogenase (EC 1.2.1.11). Genes: asd (NCTC9997_00640, A0A7Z9CQH7)
  L-aspartate 4-semialdehyde + phosphate + NADP(+) = 4-phospho-L-aspartate + NADPH + H(+) [RHEA:24284]

Sub-pathway: L-methionine from L-homocysteine (MetE route)
Step 1 of 1: 5-methyltetrahydropteroyltriglutamate--homocysteine S-methyltransferase (EC 2.1.1.14). Genes: metE (NCTC9997_05850, A0A7Z8ZF54)
  5-methyltetrahydropteroyltri-L-glutamate + L-homocysteine = tetrahydropteroyltri-L-glutamate + L-methionine [RHEA:21196]

Sub-pathway: L-methionine from L-homocysteine (MetH route)
Step 1 of 1: methionine synthase (EC 2.1.1.13). Genes: metH (NCTC9997_05771, A0A7Z9CVB2)
  (6S)-5-methyl-5,6,7,8-tetrahydrofolate + L-homocysteine = (6S)-5,6,7,8-tetrahydrofolate + L-methionine [RHEA:11172]

Sub-pathway: O-succinyl-L-homoserine from L-homoserine
Step 1 of 1: homoserine O-succinyltransferase (EC 2.3.1.46). Genes: metA (NCTC9997_05777, A0A1V2BFQ1)
  L-homoserine + succinyl-CoA = O-succinyl-L-homoserine + CoA [RHEA:22008]

Pathway: L-methionine biosynthesis via de novo pathway (amino-acid biosynthesis) in Klebsiella terrigena.
